Organism: Secale cereale
Source: MapMan bin assignment (PLAZA 5.0)

Genes assigned to this bin (3):
- GWHGASIY008958
- GWHGASIY008922
- GWHGASIY008896

MapMan bin: Protein homeostasis > ubiquitin-proteasome system > ubiquitin-fold protein deconjugation > ubiquitin deconjugation > UBP deubiquitinase activities > deubiquitinase (UBP27)
Identifier: 19.2.3.1.1.12
Parent bin: Protein homeostasis > ubiquitin-proteasome system > ubiquitin-fold protein deconjugation > ubiquitin deconjugation > UBP deubiquitinase activities
